# Exopolysaccharide biosynthesis - Shewanella khirikhana
KEGG pathway skh00543
Organism: Shewanella khirikhana (Prokaryotes > Bacteria > other Gammaproteobacteria > Shewanella)
Projected from a reference pathway through KEGG orthologs, so not all of it need apply to this organism.
Class: Metabolism > Glycan biosynthesis and metabolism

[Genes]
  icaA (STH12_03062): Poly-beta-1,6-N-acetyl-D-glucosamine synthase [K11936; EC 2.4.1.-]
  cysE (STH12_00860): Serine acetyltransferase [K00640; EC 2.3.1.30]
